EMBL GEMs Helcococcus sueciensis DSM 17243: Purine and Pyrimidine Biosynthesis
Organism: Helcococcus sueciensis DSM 17243
20 reactions and 15 genes.
The model file names no subsystems; reactions are grouped by the subsystem or pathway that their identifiers have in BiGG, VMH, KEGG or MetaCyc, so a group may be only a fragment of its pathway.

reaction | equation | compartment | EC | gene rule | PMID
Phosphoribosylaminoimidazole carboxylase (mutase rxn) | 5-amino-1-(5-phospho-D-ribosyl)imidazole-4-carboxylate ⇌ 5-phosphoribosyl-5-carboxyaminoimidazole | cytosol | 5.4.99.18 | WP_027347526.1 | -
Aspartate carbamoyltransferase | L-Aspartate + Carbamoyl phosphate → N-Carbamoyl-L-aspartate + H+ + Phosphate | cytosol | 2.1.3.2 | WP_034595909.1 | -
Dihydroorotase | (S)-Dihydroorotate + H2O ⇌ N-Carbamoyl-L-aspartate + H+ | cytosol | 3.5.2.3 | WP_034595909.1 | -
CTP synthase (glutamine) | ATP + L-Glutamine + H2O + UTP → ADP + CTP + L-Glutamate + 2 H+ + Phosphate | cytosol | 6.3.4.2 | WP_027348142.1 | -
Dihydoorotic acid dehydrogenase  irreversible | (S)-Dihydroorotate + O2 → Hydrogen peroxide + Orotate | cytosol | 1.3.99.11 | - | -
Orotate phosphoribosyltransferase | Orotidine 5'-phosphate + Diphosphate ⇌ Orotate + 5-Phospho-alpha-D-ribose 1-diphosphate | cytosol | 2.4.2.10 | - | -
Glutamine phosphoribosyldiphosphate amidotransferase | L-Glutamine + H2O + 5-Phospho-alpha-D-ribose 1-diphosphate → L-Glutamate + Diphosphate + 5-Phospho-beta-D-ribosylamine | cytosol | 2.4.2.14 | WP_027347523.1 | -
Phosphoribosylglycinamide synthase | ATP + Glycine + 5-Phospho-beta-D-ribosylamine ⇌ ADP + N1-(5-Phospho-D-ribosyl)glycinamide + H+ + Phosphate | cytosol | 6.3.4.13 | WP_027347519.1 | -
Phosphoribosylglycinamide formyltransferase | 10-Formyltetrahydrofolate + N1-(5-Phospho-D-ribosyl)glycinamide ⇌ N2-Formyl-N1-(5-phospho-D-ribosyl)glycinamide + H+ + 5,6,7,8-Tetrahydrofolate | cytosol | 2.1.2.2 | WP_027347521.1 | -
Phosphoribosylformylglycinamidine synthase | ATP + N2-Formyl-N1-(5-phospho-D-ribosyl)glycinamide + L-Glutamine + H2O → ADP + 2-(Formamido)-N1-(5-phospho-D-ribosyl)acetamidine + L-Glutamate + H+ + Phosphate | cytosol | 6.3.5.3 | WP_027347524.1 or WP_027348326.1 | -
Phosphoribosylaminoimidazole synthase | ATP + 2-(Formamido)-N1-(5-phospho-D-ribosyl)acetamidine → ADP + 5-amino-1-(5-phospho-D-ribosyl)imidazole + 2 H+ + Phosphate | cytosol | 6.3.3.1 | WP_027347522.1 | -
Phosphoribosylaminoimidazole carboxylase | 5-amino-1-(5-phospho-D-ribosyl)imidazole + ATP + Bicarbonate → 5-phosphoribosyl-5-carboxyaminoimidazole + ADP + H+ + Phosphate | cytosol | 6.3.4.18 | WP_027347525.1 | -
Phosphoribosylaminoimidazolecarboxamide formyltransferase | 10-Formyltetrahydrofolate + 5-Amino-1-(5-Phospho-D-ribosyl)imidazole-4-carboxamide ⇌ 5-Formamido-1-(5-phospho-D-ribosyl)imidazole-4-carboxamide + 5,6,7,8-Tetrahydrofolate | cytosol | 2.1.2.3 | WP_027347520.1 | -
IMP cyclohydrolase | H2O + IMP ⇌ 5-Formamido-1-(5-phospho-D-ribosyl)imidazole-4-carboxamide | cytosol | 3.5.4.10 | WP_027347520.1 | -
IMP dehydrogenase | H2O + IMP + NAD+ → H+ + NADH + Xanthosine 5'-phosphate | cytosol | 1.1.1.205 | WP_027348306.1 | -
GMP synthase | ATP + L-Glutamine + H2O + Xanthosine 5'-phosphate → AMP + L-Glutamate + GMP + 2 H+ + Diphosphate | cytosol | 6.3.5.2 | WP_084510096.1 | -
Guanylate kinase  GMPdATP | DATP + GMP ⇌ DADP + GDP | cytosol | 2.7.4.8 | WP_027348188.1 | -
Orotidine-5'-phosphate decarboxylase | H+ + Orotidine 5'-phosphate → CO2 + UMP | cytosol | 4.1.1.23 | - | -
Phosphoribosylaminoimidazolesuccinocarboxamide synthase | 5-amino-1-(5-phospho-D-ribosyl)imidazole-4-carboxylate + L-Aspartate + ATP → (S)-2-[5-Amino-1-(5-phospho-D-ribosyl)imidazole-4-carboxamido]succinate + ADP + H+ + Phosphate | cytosol | 6.3.2.6 | WP_027347528.1 | -
Adenylosuccinate lyase | (S)-2-[5-Amino-1-(5-phospho-D-ribosyl)imidazole-4-carboxamido]succinate ⇌ 5-Amino-1-(5-Phospho-D-ribosyl)imidazole-4-carboxamide + Fumarate | cytosol | 4.3.2.2 | - | -

Genes: WP_027347520.1, WP_027347525.1, WP_027347526.1, WP_034595909.1, WP_027348142.1, WP_027347521.1, WP_027348188.1, WP_027347523.1, WP_084510096.1, WP_027348306.1, WP_027347519.1, WP_027347522.1, WP_027347528.1, WP_027347524.1, WP_027348326.1